Sulfur relay system - Empedobacter falsenii
KEGG pathway efal04122
Organism: Empedobacter falsenii (Prokaryotes > Bacteria > Bacteroidota > Empedobacter)
The steps and any description are KEGG's general ones. This genome's genes are matched to them by orthology.
Only part of this genome's gene assignments is listed here.
Class: Genetic Information Processing > Folding, sorting and degradation

Ubiquitin and ubiquitin-like proteins (Ubls) are signalling messengers that control many cellular functions, such as cell proliferation, apoptosis, and DNA repair. It is suggested that Ub-protein modification evolved from prokaryotic sulfurtransfer systems. Molybdenum cofactor (Moco) and thiamin are sulfur-containing cofactors whose biosynthesis includes a key sulfur transfer step that uses unique sulfur carrier proteins, MoaD and ThiS. Ubiquitin, MoaD, and ThiS are all structurally related proteins whose C-termini are activated through adenylation by homologous E1-like enzymes. s2T biosynthesis may share similar chemistry with Moco and thiamin synthesis. In Saccharomyces cerevisiae, Urm1 and Uba4 function as part of a ubl protein conjugation system, though they have sequence homology to bacterial sulfur-transfer enzymes and the ability to function in sulfur transfer.

## Interactions and regulation (reference wiring, genes placed by orthology)
* FH779_04740 [iscS] activates FH779_08935 [TST].

## Genes
* mnmA (FH779_03105): tRNA 2-thiouridine(34) synthase MnmA [K00566; EC 2.8.1.13]
* FH779_08935: sulfurtransferase [K01011; EC 2.8.1.1, 2.8.1.2]
* FH779_04740: cysteine desulfurase [K04487; EC 2.8.1.7]
